4-aminobutanoate degradation in Ustilago trichophora

Class: Amino-acid degradation. Proteins placed by automatic annotation (unreviewed entries).

Member: succinate-semialdehyde dehydrogenase (NAD(+)) (EC 1.2.1.24); succinate-semialdehyde dehydrogenase [NAD(P)(+)] (EC 1.2.1.16); succinate-semialdehyde dehydrogenase (NADP(+)) (EC 1.2.1.79). Genes: UTRI_05843 (A0A5C3EH41), UTRI_05843_B (A0A5C3ELN4)
  succinate semialdehyde + NAD(+) + H2O = succinate + NADH + 2 H(+) [RHEA:13217]
  succinate semialdehyde + NADP(+) + H2O = succinate + NADPH + 2 H(+) [RHEA:13213]
